Pathway: Alanine, aspartate and glutamate metabolism - Legionella spiritensis
KEGG pathway lss00250
Organism: Legionella spiritensis (Prokaryotes > Bacteria > other Gammaproteobacteria > Legionella)
Projected from a reference pathway through KEGG orthologs, so not all of it need apply to this organism.
Class: Metabolism > Amino acid metabolism

GABA (gamma-Aminobutyrate) shunt (module M00027, partly present)
(1) L-Glutamate => 4-Aminobutanoate. L-Glutamate <=> 4-Aminobutanoate + CO2 (R00261, EC 4.1.1.15). Catalysed by glutamate decarboxylase: gadB (NCTC12082_01344).
(2) 4-Aminobutanoate <=> Succinate semialdehyde. Reaction R01648 or R10178. No gene is listed for this step.
(3) Succinate semialdehyde => Succinate. Succinate semialdehyde + NAD+ + H2O <=> Succinate + NADH + H+ (R00713, EC 1.2.1.16). Catalysed by succinate-semialdehyde dehydrogenase / glutarate-semialdehyde dehydrogenase: sad (NCTC12082_00389). Alternatively: Succinate semialdehyde + NADP+ + H2O <=> Succinate + NADPH + H+ (R00714, EC 1.2.1.16, 1.2.1.79). Catalysed by succinate-semialdehyde dehydrogenase / glutarate-semialdehyde dehydrogenase: sad.

Further reactions
  L-Glutamate <=> Ammonia + 2-Oxoglutarate. L-Glutamate + NAD+ + H2O <=> 2-Oxoglutarate + Ammonia + NADH + H+ (R00243, EC 1.4.1.2). Catalysed by glutamate dehydrogenase: gdhB_1 (NCTC12082_00391), gdhB_3 (NCTC12082_01330).
  L-Glutamate => L-Glutamine. ATP + L-Glutamate + Ammonia <=> ADP + Orthophosphate + L-Glutamine (R00253, EC 6.3.1.2). Catalysed by glutamine synthetase: glnA_1 (NCTC12082_00550), glnA_2 (NCTC12082_01340).
  L-Glutamine => Ammonia + L-Glutamate. L-Glutamine + H2O <=> L-Glutamate + Ammonia (R00256, EC 3.5.1.2, 6.3.5.5). Catalysed by glutaminase: glsA (NCTC12082_00112); carbamoyl-phosphate synthase large subunit: carB (NCTC12082_01161); carbamoyl-phosphate synthase small subunit: carA (NCTC12082_02758); phosphoribosylformylglycinamidine synthase subunit PurQ / glutaminase: purQ (NCTC12082_01261).
  L-Glutamine => Carbamoyl phosphate. 2 ATP + L-Glutamine + HCO3- + H2O <=> 2 ADP + Orthophosphate + L-Glutamate + Carbamoyl phosphate (R00575, EC 6.3.5.5). Catalysed by carbamoyl-phosphate synthase large subunit: carB; carbamoyl-phosphate synthase small subunit: carA.
  L-Glutamine => D-Glucosamine 6-phosphate. L-Glutamine + D-Fructose 6-phosphate <=> L-Glutamate + D-Glucosamine 6-phosphate (R00768, EC 2.6.1.16). Catalysed by glutamine---fructose-6-phosphate transaminase (isomerizing): glmS (NCTC12082_01893).
  L-Glutamine => 5-Phosphoribosylamine. 5-Phosphoribosylamine + Diphosphate + L-Glutamate <=> L-Glutamine + 5-Phospho-alpha-D-ribose 1-diphosphate + H2O (R01072, EC 2.4.2.14). Catalysed by amidophosphoribosyltransferase: purF (NCTC12082_01259).
  (S)-1-Pyrroline-5-carboxylate <=> L-Glutamate. (S)-1-Pyrroline-5-carboxylate + NAD+ + 2 H2O <=> L-Glutamate + NADH + H+ (R00707, EC 1.2.1.88). Catalysed by RHH-type transcriptional regulator, proline utilization regulon repressor / proline dehydrogenase / delta 1-pyrroline-5-carboxylate dehydrogenase: putA (NCTC12082_00823).
  (S)-1-Pyrroline-5-carboxylate <=> L-Glutamate. (S)-1-Pyrroline-5-carboxylate + NADP+ + 2 H2O <=> L-Glutamate + NADPH + H+ (R00708, EC 1.2.1.88). Catalysed by RHH-type transcriptional regulator, proline utilization regulon repressor / proline dehydrogenase / delta 1-pyrroline-5-carboxylate dehydrogenase: putA.
  Pyruvate => L-Alanine. L-Alanine + NAD+ + H2O <=> Pyruvate + Ammonia + NADH + H+ (R00396, EC 1.4.1.1). Catalysed by alanine dehydrogenase: ald (NCTC12082_00951).
  L-Aspartate <=> Oxaloacetate. L-Aspartate + 2-Oxoglutarate <=> Oxaloacetate + L-Glutamate (R00355, EC 2.6.1.1). Catalysed by aspartate aminotransferase: NCTC12082_02104.
  L-Aspartate => Oxaloacetate. L-Aspartate + H2O + Oxygen <=> Oxaloacetate + Ammonia + Hydrogen peroxide (R00357, EC 1.4.3.16). Catalysed by L-aspartate oxidase: nadB (NCTC12082_00775).
  L-Asparagine => L-Aspartate. L-Asparagine + H2O <=> L-Aspartate + Ammonia (R00485, EC 3.5.1.1). Catalysed by L-asparaginase: ansB (NCTC12082_02140).
  L-Aspartate <=> D-Aspartate (R00491, EC 5.1.1.13). Catalysed by aspartate racemase: NCTC12082_01582.
  L-Aspartate <=> L-Asparagine. ATP + L-Aspartate + L-Glutamine + H2O <=> AMP + Diphosphate + L-Asparagine + L-Glutamate (R00578, EC 6.3.5.4). Catalysed by asparagine synthase (glutamine-hydrolysing): asnB_1 (NCTC12082_00082), asnB_2 (NCTC12082_00085).
  L-Aspartate => N6-(1,2-Dicarboxyethyl)-AMP. GTP + IMP + L-Aspartate <=> GDP + Orthophosphate + N6-(1,2-Dicarboxyethyl)-AMP (R01135, EC 6.3.4.4). Catalysed by adenylosuccinate synthase: purA (NCTC12082_02668).
  N6-(1,2-Dicarboxyethyl)-AMP => Fumarate. N6-(1,2-Dicarboxyethyl)-AMP <=> Fumarate + AMP (R01083, EC 4.3.2.2). Catalysed by adenylosuccinate lyase: purB (NCTC12082_00774).
  L-Aspartate => N-Carbamoyl-L-aspartate. Carbamoyl phosphate + L-Aspartate <=> Orthophosphate + N-Carbamoyl-L-aspartate (R01397, EC 2.1.3.2). Catalysed by aspartate carbamoyltransferase catalytic subunit: pyrB (NCTC12082_01237).
  L-Aspartate => N-(L-Arginino)succinate. ATP + L-Citrulline + L-Aspartate <=> AMP + Diphosphate + N-(L-Arginino)succinate (R01954, EC 6.3.4.5). Catalysed by argininosuccinate synthase: argG (NCTC12082_02487).
  N-(L-Arginino)succinate => Fumarate. N-(L-Arginino)succinate <=> Fumarate + L-Arginine (R01086, EC 4.3.2.1). Catalysed by argininosuccinate lyase: argH (NCTC12082_02486).
